Organism: Eimeria tenella. Proteins placed by automatic annotation (unreviewed entries).

Sub-pathway: 7,8-dihydrofolate from 2-amino-4-hydroxy-6-hydroxymethyl-7,8-dihydropteridine diphosphate and 4-aminobenzoate
Step 1 of 2: dihydropteroate synthase (EC 2.5.1.15); 2-amino-4-hydroxy-6-hydroxymethyldihydropteridine diphosphokinase (EC 2.7.6.3). Genes: ETH_00013125 (U6KLK1)
  (7,8-dihydropterin-6-yl)methyl diphosphate + 4-aminobenzoate = 7,8-dihydropteroate + diphosphate [RHEA:19949]
  6-hydroxymethyl-7,8-dihydropterin + ATP = (7,8-dihydropterin-6-yl)methyl diphosphate + AMP + H(+) [RHEA:11412]

Sub-pathway: 5,6,7,8-tetrahydrofolate from 7,8-dihydrofolate
Step 1 of 1: thymidylate synthase (EC 2.1.1.45). Genes: ETH_00026125 (U6KU84)
  dUMP + (6R)-5,10-methylene-5,6,7,8-tetrahydrofolate = 7,8-dihydrofolate + dTMP [RHEA:12104]

Pathway: tetrahydrofolate biosynthesis (cofactor biosynthesis) in Eimeria tenella.
